5-phospho-alpha-D-ribose 1-diphosphate biosynthesis in Acinetobacter silvestris

Class: Metabolic intermediate biosynthesis. Proteins placed by automatic annotation (unreviewed entries).

Sub-pathway: 5-phospho-alpha-D-ribose 1-diphosphate from D-ribose 5-phosphate (route I)
Step 1 of 1: ribose-phosphate diphosphokinase (EC 2.7.6.1). Genes: prs (B9T28_05725, A0A1Y3CLG2)
  D-ribose 5-phosphate + ATP = 5-phospho-alpha-D-ribose 1-diphosphate + AMP + H(+) [RHEA:15609]
